Pathway: Mismatch repair - Streptomyces cyaneogriseus
KEGG pathway scw03430
Organism: Streptomyces cyaneogriseus (Prokaryotes > Bacteria > Actinomycetota > Streptomyces)
Genes are placed on KEGG's reference pathway by orthology. The organism may not use every step.
Class: Genetic Information Processing > Replication and repair

[Genes]
  TU94_21580: ATP-dependent DNA helicase [K03657; EC 5.6.2.4]
  TU94_19935: ATP-dependent DNA helicase PcrA [K03657; EC 5.6.2.4]
  TU94_21080: exodeoxyribonuclease VII large subunit [K03601; EC 3.1.11.6]
  TU94_21075: exodeoxyribonuclease VII small subunit [K03602; EC 3.1.11.6]
  TU94_16630: single-stranded DNA-binding protein [K03111]
  TU94_11730: single-stranded DNA-binding protein [K03111]
  TU94_08900: DNA polymerase III subunit alpha [K02337; EC 2.7.7.7]
  TU94_16495: DNA polymerase III subunit beta [K02338; EC 2.7.7.7]
  TU94_17265: DNA polymerase III subunit gamma/tau [K02343; EC 2.7.7.7]
  TU94_11065: hypothetical protein [K02340; EC 2.7.7.7]
  TU94_15105: DNA polymerase III subunit delta' [K02341; EC 2.7.7.7]
  TU94_06335: DNA polymerase III subunit epsilon [K02342; EC 2.7.7.7]
  TU94_07735: DNA polymerase III subunit epsilon [K02342; EC 2.7.7.7]
  TU94_26080: DNA polymerase III subunit epsilon [K02342; EC 2.7.7.7]
  TU94_23175: NAD-dependent DNA ligase LigA [K01972; EC 6.5.1.2]
  TU94_28230: DNA methyltransferase [K06223; EC 2.1.1.72]
